Receptor: FCAR
Organism: Bos taurus

Ligands in cell-cell communication lists:
1. CRP: listed by ConnectomeDB2025; inferred from the human pair; PMID 33790888